il12rb2
Organism: Danio rerio

Ligands in cell-cell communication lists:
il12a: listed by ConnectomeDB2025; inferred from the human pair; PMID 22306691, 8943050
il12bb: listed by ConnectomeDB2025; inferred from the human pair; PMID 11086056, 9498755